Pathway: Inositol phosphate metabolism - Pseudomonas tussilaginis
KEGG pathway ptus00562
Organism: Pseudomonas tussilaginis (Prokaryotes > Bacteria > other Gammaproteobacteria > Pseudomonas)
The steps and any description are KEGG's general ones. This genome's genes are matched to them by orthology.
Only part of this genome's gene assignments is listed here.
Class: Metabolism > Carbohydrate metabolism

[Reactions]
* 1D-myo-Inositol 3-phosphate => myo-Inositol. 1D-myo-Inositol 3-phosphate + H2O <=> myo-Inositol + Orthophosphate (R01187, EC 3.1.3.25). Catalysed by myo-inositol-1(or 4)-monophosphatase: suhB (QC631_020775).
* Inositol 1-phosphate => myo-Inositol. Inositol 1-phosphate + H2O <=> myo-Inositol + Orthophosphate (R01185, EC 3.1.3.25). Catalysed by myo-inositol-1(or 4)-monophosphatase: suhB.
* Glycerone phosphate => D-Glyceraldehyde 3-phosphate. D-Glyceraldehyde 3-phosphate <=> Glycerone phosphate (R01015, EC 5.3.1.1). Catalysed by triosephosphate isomerase (TIM): tpiA (QC631_002870).
* myo-Inositol 4-phosphate => myo-Inositol. myo-Inositol 4-phosphate + H2O <=> myo-Inositol + Orthophosphate (R01186, EC 3.1.3.25). Catalysed by myo-inositol-1(or 4)-monophosphatase: suhB.
